Pcarneum (Penicillium-GEMs): Reactions with no subsystem (part 3 of 5)
Organism: Penicillium carneum
976 reactions and 716 genes.

401. no name _3.4.14.9-RXN (3.4.14.9-RXN)
   H2O + a polypeptide → a tripeptide + a peptide  (CCO-CYTOSOL)
   Genes: PcarLCP05634S0452-1g07373

402. no name _3-ACI-NITROPROPANOATE-OXIDASE-RXN (3-ACI-NITROPROPANOATE-OXIDASE-RXN)
   3-aci-nitropropanoate + oxygen + H2O → nitrite + 3-oxopropanoate + hydrogen peroxide  (CCO-CYTOSOL)
   Genes: PcarLCP05634S0681-4g09058

403. ammonium-hydroxide:NADP+ oxidoreductase (r1157)
   nitrite + 3 NADPH → 3 NADP+ + ammonia + 2 H2O  (CCO-CYTOSOL)
   Genes: PcarLCP05634S0165-3g03961

404. acyl-CoA dehydrogenase (r0911)
   FAD + lauroyl-CoA → trans-dodec-2-enoyl-CoA + FADH2  (CCO-MIT-LUM)
   Genes: PcarLCP05634S0054-5g01741 or PcarLCP05634S0195-4g04442

405. no name ENZRXN-22047 (RXN-14816)
   alpha-D-galactose 6-phosphate ⇌ beta-D-galactose 6-phosphate  (CCO-CYTOSOL)
   Genes: PcarLCP05634S0072-3g02165

406. carnitine O-acetyltransferase (r1083)
   L-carnitine + myristoyl-CoA ⇌ CoA + myristoylcarnitine  (CCO-MIT-LUM)
   Genes: PcarLCP05634S0685-2g09083

407. Aliphatic-amine oxidase (AMINEOXID-RXN_1)
   oxygen + H2O + an aliphatic amine → ammonium + an aldehyde + hydrogen peroxide  (CCO-PERI-BAC)
   Genes: PcarLCP05634S1015-1g10602

408. no name ENZRXN-2003 (RXN0-2584)
   a uracil in DNA + H2O → an apyrimidinic site in DNA + uracil  (CCO-CYTOSOL)
   Genes: PcarLCP05634S0001-7g00028

409. no name URACIL-5-CARBOXYLATE-DECARBOXYLASE-RXN (URACIL-5-CARBOXYLATE-DECARBOXYLASE-RXN)
   H+ + uracil 5-carboxylate ⇌ CO2 + uracil  (CCO-CYTOSOL)
   Genes: PcarLCP05634S0356-1g06416

410. L-tryptophan:tRNA(Trp) ligase (AMP-forming) (r0792)
   ATP + L-tryptophan + transfer RNA → AMP + an L-tryptophanyl-[tRNAtrp] + diphosphate  (CCO-MIT-LUM)
   Genes: PcarLCP05634S0428-1g07155 or PcarLCP05634S0428-1g07156

411. no name ENZRXN66-2528 (GAMMA-GLUTAMYLTRANSFERASE-RXN_1)
   a 5-L-glutamyl-[peptide] + an amino acid ⇌ a peptide + a 5-L-glutamyl-amino acid  (CCO-PERI-BAC)
   Genes: PcarLCP05634S0242-1g05086

412. hydrogen-peroxide:hydrogen-peroxide oxidoreductase (r0735)
   2 hydrogen peroxide → oxygen + 2 H2O  (CCO-CYTOSOL)
   Genes: PcarLCP05634S0020-3g00751 or PcarLCP05634S0036-1g01219

413. no name ENZRXN-13016 (THIOSULFATE-SULFURTRANSFERASE-RXN_2)
   thiosulfate + hydrogen cyanide → thiocyanate + sulfite + 2 H+  (CCO-PERI-BAC)
   Genes: PcarLCP05634S0025-2g00896

414. no name ENZRXN-12493 (2.5.1.58-RXN)
   a [protein]-L-cysteine + (2E,6E)-farnesyl diphosphate ⇌ diphosphate + a [protein] S-farnesyl-L-cysteine  (CCO-CYTOSOL)
   Genes: (PcarLCP05634S0255-2g05270) and (PcarLCP05634S0016-1g00596)

415. no name ENZRXN0-7726 (RXN-14025_2)
   UMP + H2O → uridine + phosphate  (CCO-PERI-BAC)
   Genes: PcarLCP05634S0017-2g00625 or PcarLCP05634S0017-2g00626

416. no name DISULFOXRED-ENZRXN (DISULFOXRED-RXN_2)
   a protein with reduced sulfide groups ⇌ a protein with oxidized disulfide bonds  (CCO-CYTOSOL)
   Genes: PcarLCP05634S0600-1g08548

417. endoglucanase (r0200)
   cellulose → a 1,3-beta-D-glucan  (CCO-EXTRACELLULAR)
   Genes: PcarLCP05634S0229-1g04911

418. no name _2.7.11.25-RXN (2.7.11.25-RXN)
   a [MAP kinase kinase]-(L-serine/L-threonine) + ATP ⇌ H+ + ADP + a [MAP kinase kinase] (L-serine/L-threonine) phosphate  (CCO-CYTOSOL)
   Genes: PcarLCP05634S0099-8g02768

419. no name ENZRXN66-1475 (CARNITINE-O-ACETYLTRANSFERASE-RXN)
   CoA + O-acetylcarnitine → acetyl-CoA + L-carnitine  (CCO-CYTOSOL)
   Genes: PcarLCP05634S0124-4g03268 or PcarLCP05634S0685-2g09083

420. acetyl-CoA:D-glucosamine-6-phosphate N-acetyltransferase (r0331)
   acetyl-CoA + alpha-D-glucosamine 6-phosphate ⇌ CoA + N-acetyl-D-mannosamine 6-phosphate  (CCO-CYTOSOL)
   Genes: PcarLCP05634S0188-1g04332

421. N-acetyl-D-glucosamine 1-phosphate 1,6-phosphomutase (r0329)
   N-acetyl-alpha-D-glucosamine 1-phosphate ⇌ N-acetyl-D-mannosamine 6-phosphate  (CCO-CYTOSOL)
   Genes: PcarLCP05634S0323-3g06069

422. N-acetyl-D-glucosamine-6-phosphate amidohydrolase (r0322)
   N-acetyl-D-mannosamine 6-phosphate + H2O → acetate + alpha-D-glucosamine 6-phosphate  (CCO-CYTOSOL)
   Genes: PcarLCP05634S0005-4g00200

423. no name _3.1.1.69-RXN (3.1.1.69-RXN)
   H2O + a 6-(N-acetyl-D-glucosaminyl)-1-phosphatidyl-1D-myo-inositol ⇌ 6-(alpha-D-glucosaminyl)-1-phosphatidyl-1D-myo-inositol + acetate  (CCO-CYTOSOL)
   Genes: PcarLCP05634S0081-6g02377

424. no name CITLY-ENZRXN (CITLY-RXN)
   citrate ⇌ oxaloacetate + acetate  (CCO-CYTOSOL)

425. no name ACETYLSPERMIDINE-DEACETYLASE-RXN (ACETYLSPERMIDINE-DEACETYLASE-RXN)
   N8-acetylspermidine + H2O ⇌ spermidine + acetate  (CCO-CYTOSOL)
   Genes: PcarLCP05634S0795-1g09683

426. no name ENZRXN-24729 (RXN-17577)
   H2O + ethyl acetate ⇌ H+ + acetate + ethanol  (CCO-CYTOSOL)
   Genes: PcarLCP05634S0755-1g09472 or PcarLCP05634S0870-1g10038

427. no name _3.5.1.98-RXN (3.5.1.98-RXN)
   H2O + a [histone]-N6-acetyl-L-lysine ⇌ a [histone]-L-lysine + acetate  (CCO-CYTOSOL)
   Genes: PcarLCP05634S0021-3g00784 or PcarLCP05634S0234-1g04981 or PcarLCP05634S1036-1g10690

428. acetate:CoA ligase (AMP-forming) (r0025)
   ATP + CoA + acetate → diphosphate + acetyl-CoA + AMP  (CCO-CYTOSOL)
   Genes: PcarLCP05634S0759-2g09493

429. no name MALTACETYLTRAN-ENZRXN (MALTACETYLTRAN-RXN)
   acetyl-CoA + maltose → 6-O-acetyl-alpha-D-glucopyranosyl-(1rarr4)-D-glucose + CoA  (CCO-CYTOSOL)
   Genes: PcarLCP05634S0335-1g06195 or PcarLCP05634S0469-1g07513

430. acetyl-CoA hydrolase (r0055)
   H2O + acetyl-CoA → acetate + CoA  (CCO-CYTOSOL)
   Genes: PcarLCP05634S0493-4g07728

431. no name ENZRXN66-5767 (HISTONE-ACETYLTRANSFERASE-RXN)
   a [histone]-L-lysine + acetyl-CoA ⇌ H+ + CoA + a [histone]-N6-acetyl-L-lysine  (CCO-CYTOSOL)
   Genes: PcarLCP05634S0338-1g06229 or PcarLCP05634S0868-2g10027

432. no name GALACTOACETYLTRAN-ENZRXN (GALACTOACETYLTRAN-RXN)
   acetyl-CoA + a beta-D-galactoside ⇌ a 6-acetyl-beta-D-galactoside + CoA  (CCO-CYTOSOL)
   Genes: PcarLCP05634S0469-1g07513

433. acetyl-CoA:carbon-dioxide ligase (ADP-forming) (r0833)
   acetyl-CoA + a carboxylated-biotinylated [BCCP dimer] ⇌ malonyl-CoA + holo-[carboxylase]  (CCO-CYTOSOL)
   Genes: PcarLCP05634S0343-3g06285

434. no name ENZRXN-22974 (2.3.1.161-RXN)
   9 malonyl-CoA + lovastatin nonaketide synthase + S-adenosyl-L-methionine + 19 H+ + 11 NADPH → 9 CO2 + 11 NADP+ + 9 CoA + dihydromonacolin L-[lovastatin nonaketide synthase] + 6 H2O + S-adenosyl-L-homocysteine  (CCO-CYTOSOL)
   Genes: (PcarLCP05634S1366-8g11702 or PcarLCP05634S1366-9g11703 or PcarLCP05634S0347-3g06324 or PcarLCP05634S2057-4g13349 or PcarLCP05634S0756-1g09481 or PcarLCP05634S1366-5g11699 or PcarLCP05634S0656-1g08909 or PcarLCP05634S0107-1g02946 or PcarLCP05634S1366-7g11701 or PcarLCP05634S1366-6g11700 or PcarLCP05634S0921-1g10258 or PcarLCP05634S0107-1g02944) and (PcarLCP05634S0455-2g07394 or PcarLCP05634S0553-2g08188 or PcarLCP05634S0107-1g02939 or PcarLCP05634S0790-1g09651 or PcarLCP05634S0516-2g07915)

435. biotin-carboxyl-carrier-protein:carbon-dioxide ligase (ADP-forming) (r0822)
   ATP + CO2 + holo-[carboxylase] + H2O → ADP + phosphate + a carboxylated-biotinylated [BCCP dimer]  (CCO-CYTOSOL)
   Genes: PcarLCP05634S0343-3g06285

436. no name ENZRXN0-6583 (RXN0-5418)
   a cytidine34 in [elongator tRNAmet] + H2O + ATP + acetyl-CoA ⇌ phosphate + ADP + an N4-acetylcytidine34 in [elongator tRNAmet] + H+ + CoA  (CCO-CYTOSOL)
   Genes: PcarLCP05634S0018-2g00677

437. no name ENZRXN-20431 (RXN-13423)
   H+ + oleate + ethanol ⇌ ethyl oleate + H2O  (CCO-CYTOSOL)
   Genes: PcarLCP05634S0277-1g05541 or PcarLCP05634S0499-3g07774 or PcarLCP05634S1698-1g12570

438. no name ENZRXN-20433 (RXN-13425)
   cocaine + ethanol ⇌ methanol + cocaethylene  (CCO-CYTOSOL)
   Genes: PcarLCP05634S0277-1g05541 or PcarLCP05634S0499-3g07774 or PcarLCP05634S1698-1g12570

439. no name RXN-14189 (RXN-14189)
   hydrogen peroxide + methanol → formaldehyde + 2 H2O  (CCO-CYTOSOL)
   Genes: PcarLCP05634S0020-3g00751 or PcarLCP05634S0137-3g03506 or PcarLCP05634S0785-2g09631

440. no name ENZRXN-22934 (2.5.1.46-RXN)
   an [eIF5A-precursor]-lysine + spermidine ⇌ H+ + propane-1,3-diamine + an [eIF5A-precursor]-deoxyhypusine  (CCO-CYTOSOL)
   Genes: PcarLCP05634S0035-1g01211

441. malate dehydrogenation (MALATE-DEH-RXN_1)
   NAD+ + (S)-malate ⇌ H+ + NADH + oxaloacetate  (CCO-CYTOSOL)
   Genes: PcarLCP05634S0450-2g07352 or PcarLCP05634S0750-1g09447

442. no name RXN-9771 (RXN-9771)
   H+ + 2-iminosuccinate + H2O ⇌ oxaloacetate + ammonium  (CCO-CYTOSOL)

443. carnitine O-acetyltransferase (r1077)
   lauroyl-CoA + L-carnitine ⇌ CoA + lauroylcarnitine  (CCO-CYTOSOL)
   Genes: PcarLCP05634S0124-2g03265 or PcarLCP05634S0124-4g03267 or PcarLCP05634S0124-4g03268

444. carnitine O-acetyltransferase (r1096)
   L-carnitine + stearoyl-CoA ⇌ CoA + stearoylcarnitine  (CCO-CYTOSOL)
   Genes: PcarLCP05634S0124-2g03265 or PcarLCP05634S0124-4g03267 or PcarLCP05634S0124-4g03268

445. no name CARNITINE-O-OCTANOYLTRANSFERASE-RXN (CARNITINE-O-OCTANOYLTRANSFERASE-RXN)
   octanoyl-CoA + L-carnitine ⇌ CoA + L-octanoylcarnitine  (CCO-CYTOSOL)
   Genes: PcarLCP05634S0017-3g00646 or PcarLCP05634S0124-2g03265 or PcarLCP05634S0124-4g03267 or PcarLCP05634S0124-4g03268 or PcarLCP05634S0685-2g09083

446. carnitine O-acetyltransferase (r1072)
   decanoyl-CoA + L-carnitine ⇌ decanoylcarnitine + CoA  (CCO-CYTOSOL)
   Genes: PcarLCP05634S0124-2g03265 or PcarLCP05634S0124-4g03267 or PcarLCP05634S0124-4g03268

447. carnitine O-acetyltransferase (r1105)
   L-carnitine + propanoyl-CoA ⇌ CoA + an O-acyl-L-carnitine  (CCO-CYTOSOL)
   Genes: PcarLCP05634S0124-2g03265 or PcarLCP05634S0124-4g03267 or PcarLCP05634S0124-4g03268

448. no name ENZRXN-19659 (3.2.1.139-RXN)
   H2O + an alpha-D-glucuronoside → D-glucopyranuronate + an alcohol  (CCO-CYTOSOL)
   Genes: PcarLCP05634S0684-2g09080

449. malate dehydrogenation (MALATE-DEH-RXN_2)
   (S)-malate + NAD+ ⇌ NADH + H+ + oxaloacetate  (CCO-MIT-LUM)
   Genes: PcarLCP05634S0450-2g07352 or PcarLCP05634S0750-1g09447

450. no name ENZRXN0-6265 (RXN0-5187_1)
   FMN + H2O → phosphate + riboflavin  (CCO-PERI-BAC)
   Genes: PcarLCP05634S0005-4g00195

451. chitin amidohydrolase (r0326)
   chitin + H2O → chitosan + acetate  (CCO-EXTRACELLULAR)
   Genes: PcarLCP05634S0751-3g09451

452. chitosan N-acetylglucosaminohydrolase (r0332)
   chitosan + H2O → D-glucosamine  (CCO-EXTRACELLULAR)
   Genes: PcarLCP05634S0164-4g03949

453. IPC synthase, mannosyl diphosphorylinositol ceramide synthase (r0284)
   cerebrin 2 + an L-1-phosphatidyl-inositol → an inositol-phospho-alpha hydroxyphytoceramide  (CCO-CYTOSOL)
   Genes: PcarLCP05634S0044-3g01464

454. no name ENZRXN3O-385 (RXN3O-663)
   an inositol-phospho-alpha hydroxyphytoceramide + GDP-alpha-D-mannose → a mannosyl-inositol-phospho-alpha hydroxyphytoceramide + GDP + H+  (CCO-CYTOSOL)
   Genes: PcarLCP05634S1298-3g11518

455. no name ENZRXN3O-11522 (RXN-15844)
   a cytosine2278 in 25S rRNA + S-adenosyl-L-methionine → a 5-methylcytosine2278 in 25S rRNA + H+ + S-adenosyl-L-homocysteine  (CCO-CYTOSOL)
   Genes: PcarLCP05634S0573-3g08346

456. no name ENZRXN0-3781 (RXN-11841)
   a uridine13 in tRNA → a pseudouridine13 in tRNA  (CCO-CYTOSOL)
   Genes: PcarLCP05634S0687-2g09096

457. no name ENZRXN-21879 (RXN-14686)
   2 NADP+ + (2S,5S)-hexanediol ⇌ 2,5-hexanedione + 2 NADPH + 2 H+  (CCO-CYTOSOL)
   Genes: PcarLCP05634S0460-1g07449 or PcarLCP05634S1129-1g10991

458. no name ASPARAGHYDA-ENZRXN (ASPARAGHYD-RXN_1)
   H2O + L-asparagine → L-aspartate + ammonium  (CCO-PERI-BAC)
   Genes: PcarLCP05634S0086-3g02498 or PcarLCP05634S0086-3g02499 or PcarLCP05634S0071-6g02150

459. 5,6,7,8-tetrahydrofolate:NADP+ oxidoreductase (r0144)
   dihydrofolate mitochondrion + NADP+ ⇌ folates + NADPH  (CCO-MIT-LUM)
   Genes: PcarLCP05634S0018-2g00661

460. no name _3.1.2.22-RXN (3.1.2.22-RXN)
   H2O + a palmitoylated protein → palmitate + a protein  (CCO-CYTOSOL)
   Genes: PcarLCP05634S0253-2g05247

461. no name _3.4.21.61-RXN (3.4.21.61-RXN)
   a protein + H2O → a peptide  (CCO-CYTOSOL)
   Genes: PcarLCP05634S0220-1g04790

462. no name _3.4.23.18-RXN (3.4.23.18-RXN)
   H2O + a protein → a peptide  (CCO-CYTOSOL)
   Genes: PcarLCP05634S0067-2g02056

463. no name ENZRXN0-4564 (3.4.21.92-RXN)
   a protein + H2O → a peptide  (CCO-CYTOSOL)
   Genes: PcarLCP05634S1377-1g11730

464. no name _3.4.25.1-RXN (3.4.25.1-RXN)
   a protein + H2O → a peptide  (CCO-CYTOSOL)
   Genes: PcarLCP05634S0009-3g00357 or PcarLCP05634S0071-3g02139 or PcarLCP05634S0078-4g02303 or PcarLCP05634S0116-3g03137 or PcarLCP05634S0199-3g04503 or PcarLCP05634S0273-1g05486 or PcarLCP05634S0471-2g07532

465. no name _3.4.24.39-RXN (3.4.24.39-RXN)
   H2O + a protein → a peptide  (CCO-CYTOSOL)
   Genes: PcarLCP05634S0167-1g04012

466. no name _3.4.23.3-RXN (3.4.23.3-RXN)
   H2O + a protein → a peptide  (CCO-CYTOSOL)
   Genes: PcarLCP05634S0260-4g05334

467. no name _3.4.11.22-RXN (3.4.11.22-RXN)
   a protein + H2O → a peptide + a standard alpha amino acid  (CCO-CYTOSOL)
   Genes: PcarLCP05634S0243-7g05111

468. no name ENZRXN66-1608 (ARGINYLTRANSFERASE-RXN)
   a protein + an L-arginyl-[tRNAarg] → a tRNAarg + an N-terminal arginyl-[protein]  (CCO-CYTOSOL)
   Genes: PcarLCP05634S1052-1g10745

469. no name _3.4.24.15-RXN (3.4.24.15-RXN)
   a protein + H2O → a peptide  (CCO-CYTOSOL)
   Genes: PcarLCP05634S0093-3g02643

470. no name _3.4.23.1-RXN (3.4.23.1-RXN)
   H2O + a protein → a peptide  (CCO-CYTOSOL)
   Genes: PcarLCP05634S0260-4g05334

471. no name _3.4.24.37-RXN (3.4.24.37-RXN)
   a protein + H2O → a peptide  (CCO-CYTOSOL)
   Genes: PcarLCP05634S0093-3g02643

472. no name _3.4.23.25-RXN (3.4.23.25-RXN)
   a protein + H2O → a peptide  (CCO-CYTOSOL)
   Genes: PcarLCP05634S0082-1g02388

473. no name ENZRXN0-4263 (3.4.21.53-RXN)
   H2O + a protein → a peptide  (CCO-CYTOSOL)
   Genes: PcarLCP05634S0007-1g00259 or PcarLCP05634S0600-1g08549

474. no name _3.4.24.49-RXN (3.4.24.49-RXN)
   H2O + a protein → a peptide  (CCO-CYTOSOL)
   Genes: PcarLCP05634S0139-1g03533

475. no name _3.4.11.21-RXN (3.4.11.21-RXN)
   H2O + a protein → a peptide  (CCO-CYTOSOL)
   Genes: PcarLCP05634S0219-1g04773

476. no name _3.4.23.19-RXN (3.4.23.19-RXN)
   a protein + H2O → a peptide  (CCO-CYTOSOL)
   Genes: PcarLCP05634S0167-1g04009 or PcarLCP05634S0429-1g07163

477. no name _3.4.23.27-RXN (3.4.23.27-RXN)
   H2O + a protein → a peptide  (CCO-CYTOSOL)
   Genes: PcarLCP05634S0207-2g04616 or PcarLCP05634S0452-1g07373

478. no name _3.4.24.11-RXN (3.4.24.11-RXN)
   a protein + H2O → a peptide  (CCO-CYTOSOL)
   Genes: PcarLCP05634S0075-2g02223

479. no name _3.4.24.73-RXN (3.4.24.73-RXN)
   a protein + H2O → a peptide  (CCO-CYTOSOL)
   Genes: PcarLCP05634S0139-1g03533

480. no name _3.4.21.63-RXN (3.4.21.63-RXN)
   H2O + a protein → a peptide  (CCO-CYTOSOL)
   Genes: PcarLCP05634S0280-3g05577

481. no name _3.5.2.16-RXN (3.5.2.16-RXN)
   H2O + maleimide ⇌ maleamate + H+  (CCO-CYTOSOL)
   Genes: PcarLCP05634S0280-2g05570 or PcarLCP05634S1089-4g10861

482. no name ENZRXN0-2922 (TRNA-GUANINE-N7--METHYLTRANSFERASE-RXN)
   S-adenosyl-L-methionine + a guanine46 in tRNA → S-adenosyl-L-homocysteine + an N7-methylguanine46 in tRNA  (CCO-CYTOSOL)
   Genes: PcarLCP05634S0023-3g00828

483. no name ENZRXN-19696 (RXN-12543)
   N,N'-diacetylchitobiose + H2O → beta-D-glucosaminyl-(1rarr4)-N-acetyl-D-glucosamine + acetate  (CCO-CYTOSOL)
   Genes: PcarLCP05634S0246-2g05156

484. no name ENZRXN3DJ-2263 (CERAMIDASE-RXN)
   a (4E)-sphing-4-enine ceramide + H2O → sphingosine + a fatty acid  (CCO-CYTOSOL)
   Genes: PcarLCP05634S0567-2g08294

485. carnitine O-acetyltransferase (r1099)
   L-carnitine + icosanoyl-CoA ⇌ CoA + icosanoylcarnitine  (CCO-MIT-LUM)
   Genes: PcarLCP05634S0685-2g09083

486. no name ENZRXN66-18789 (RXN0-5114_1)
   3-phospho-L-serine + H2O → L-serine + phosphate  (CCO-PERI-BAC)
   Genes: PcarLCP05634S0325-1g06089

487. no name ENZRXN-20456 (RXN-13451_1)
   a very-long-chain 2,3,4-saturated fatty acyl CoA + H+ + an oxidized electron-transfer flavoprotein ⇌ a very-long-chain trans-2,3-dehydroacyl-CoA + a reduced electron-transfer flavoprotein  (CCO-MIT-LUM)
   Genes: PcarLCP05634S0344-1g06294

488. L-arginine:tRNA(Arg) ligase (AMP-forming) (r0769)
   transfer RNA + L-arginine + ATP → AMP + diphosphate + an L-arginyl-[tRNAarg]  (CCO-CYTOSOL)
   Genes: PcarLCP05634S0917-5g10241

489. no name ENZRXN66-775 (ACYLAMINOACYL-PEPTIDASE-RXN)
   an N-acylated peptide + H2O → an N-acylated amino acid + H+ + a peptide  (CCO-CYTOSOL)
   Genes: PcarLCP05634S0018-2g00670

490. L-leucine:tRNA(Leu) ligase (AMP-forming) (r0784)
   L-leucine + transfer RNA + ATP → AMP + diphosphate + an L-leucyl-[tRNAleu]  (CCO-CYTOSOL)
   Genes: PcarLCP05634S0245-1g05129

491. no name ENZRXN-23591 (RXN-803)
   trans-cinnamate + H+ ⇌ CO2 + styrene  (CCO-CYTOSOL)
   Genes: PcarLCP05634S0952-2g10375

492. no name ENZRXN66-1226 (PSERPHOSPHA-RXN)
   L(or D)-O-phosphoserine + H2O + H+ → phosphate + serine  (CCO-CYTOSOL)
   Genes: PcarLCP05634S0325-1g06089

493. (S)-2-acetolactate methylmutase (r0652)
   (S)-2-acetolactate → 3-hydroxy-3-methyl-2-oxobutanoate  (CCO-MIT-LUM)
   Genes: PcarLCP05634S0372-2g06591

494. (R)-2,3-dihydroxy-3-methylbutanoate:NADP+ oxidoreductase (isomerizing) (r0653)
   NADPH + 3-hydroxy-3-methyl-2-oxobutanoate → NADP+ + (2R)-2,3-dihydroxy-3-methylbutanoate  (CCO-MIT-LUM)
   Genes: PcarLCP05634S0372-2g06591

495. long-chain-fatty-acid--CoA ligase 2 (r1024)
   octanoate + CoA + ATP → AMP + octanoyl-CoA + diphosphate  (CCO-PERI-BAC)
   Genes: PcarLCP05634S0261-2g05347 or PcarLCP05634S0261-2g05348

496. L-tryptophan -tRNA(Trp) ligase (AMP-forming) (r0790)
   transfer RNA + ATP + L-tryptophan → diphosphate + AMP + an L-tryptophanyl-[tRNAtrp]  (CCO-CYTOSOL)
   Genes: PcarLCP05634S0645-1g08831

497. hydrogen-peroxide:hydrogen-peroxide oxidoreductase (r0734)
   2 hydrogen peroxide → O2 mitochondrial + 2 Water mitochondrion  (CCO-MIT-LUM)
   Genes: PcarLCP05634S0020-3g00751 or PcarLCP05634S0036-1g01219

498. no name _2.1.1.85-RXN (2.1.1.85-RXN)
   a [protein]-L-histidine + S-adenosyl-L-methionine → H+ + S-adenosyl-L-homocysteine + a [protein] Ntau-methyl-histidine  (CCO-CYTOSOL)
   Genes: PcarLCP05634S0309-1g05916

499. no name ASPARAGHYDA-ENZRXN (ASPARAGHYD-RXN_2)
   H2O + L-asparagine → L-aspartate + ammonium  (CCO-CYTOSOL)
   Genes: PcarLCP05634S0086-3g02498 or PcarLCP05634S0086-3g02499 or PcarLCP05634S0071-6g02150

500. L-aspartic acid:oxygen oxidoreductase (deaminating) (r0548)
   H2O + oxygen + L-aspartate → ammonia + oxaloacetate + hydrogen peroxide  (CCO-CYTOSOL)
   Genes: PcarLCP05634S1268-1g11418

501. L-aspartate:tRNA(Asp) ligase (AMP-forming) (r0764)
   transfer RNA + L-aspartate + ATP → AMP + an L-aspartyl-[tRNAAsn] + diphosphate  (CCO-CYTOSOL)
   Genes: PcarLCP05634S0121-1g03216

502. no name ENZRXN-20246 (RXN-7904)
   a long-chain fatty acid + CoA + ATP → diphosphate + AMP + a long-chain acyl-CoA  (CCO-CYTOSOL)
   Genes: PcarLCP05634S0407-2g06951

503. no name RXN-14554 (RXN-14554)
   a [protein]-L-cysteine + palmitoyl-CoA → a [protein]-S-palmitoyl-L-cysteine + CoA  (CCO-CYTOSOL)
   Genes: PcarLCP05634S0032-2g01124 or PcarLCP05634S0236-1g05002 or PcarLCP05634S0431-2g07185 or PcarLCP05634S0552-5g08183

504. D-arabinose:NADP+ 1-oxidoreductase (r0170)
   NADP+ + no name D-arabinofuranose → D-arabinono-1,4-lactone + NADPH  (CCO-CYTOSOL)
   Genes: PcarLCP05634S0028-7g01018

505. no name RXN-14264 (RXN-14264)
   isovaleryl-CoA + H+ + FAD ⇌ FADH2 + 3-methylcrotonyl-CoA  (CCO-CYTOSOL)
   Genes: PcarLCP05634S0004-6g00172

506. no name RXN-11754 (RXN-11754)
   S-adenosyl-L-methionine + a 2-methoxy-6-all-trans-polyprenyl-1,4-benzoquinol → H+ + a 6-methoxy-3-methyl-2-all-trans-polyprenyl-1,4-benzoquinol + S-adenosyl-L-homocysteine  (CCO-CYTOSOL)
   Genes: PcarLCP05634S0380-2g06685

507. no name ARYL-ALDEHYDE-OXIDASE-RXN (ARYL-ALDEHYDE-OXIDASE-RXN)
   an aryl aldehyde + oxygen + H2O → hydrogen peroxide + an aromatic carboxylate  (CCO-CYTOSOL)
   Genes: PcarLCP05634S0928-1g10288

508. no name ENZRXN0-8169 (RXN0-5185_1)
   H2O + D-gluconate 6-phosphate → phosphate + D-gluconate  (CCO-PERI-BAC)
   Genes: PcarLCP05634S0637-1g08788

509. no name RXN-11963 (RXN-11963)
   (2E,6E)-farnesyl diphosphate + isopentenyl diphosphate ⇌ diphosphate + a di-trans, poly-cis-polyisoprenyl diphosphate  (CCO-CYTOSOL)
   Genes: PcarLCP05634S0286-2g05637

510. no name ENZRXN0-6436 (THIOESTER-RXN_1)
   H2O + a 2,3,4-saturated fatty acyl CoA → a 2,3,4-saturated fatty acid + CoA + H+  (CCO-CYTOSOL)
   Genes: PcarLCP05634S1153-2g11073

511. no name ENZRXN-17522 (RXN-11277_2)
   a 1,2-diacyl-sn-glycerol 3-diphosphate + H2O → a 1,2-diacyl-sn-glycerol 3-phosphate + H+ + phosphate  (CCO-PERI-BAC)
   Genes: PcarLCP05634S0177-1g04159

512. no name ENZRXN-19338 (RXN-12502)
   ATP + 5'-phospho-ribonucleotide-[tRNAHis] + GTP → 5'-triphospho-guanosine-ribonucleotide-[tRNAHis] + diphosphate + AMP  (CCO-CYTOSOL)
   Genes: PcarLCP05634S0050-6g01630

513. no name DISULFOXRED-ENZRXN (DISULFOXRED-RXN_1)
   a protein with reduced sulfide groups ⇌ a protein with oxidized disulfide bonds  (CCO-PERI-BAC)
   Genes: PcarLCP05634S0600-1g08548

514. no name RXN-14535 (RXN-14535)
   a 1-alkanal + NADP+ ⇌ an alk-2-enal + NADPH + H+  (CCO-CYTOSOL)
   Genes: PcarLCP05634S0168-3g04018 or PcarLCP05634S0708-5g09228

515. no name ENZRXN-18181 (RXN-11696)
   a 1-alkanal + NAD(P)+ ⇌ an alk-2-enal + H+ + NAD(P)H  (CCO-CYTOSOL)
   Genes: PcarLCP05634S0708-5g09228

516. no name ENZRXN-22298 (RXN-17335)
   NAD(P)H + H+ + aurachin C + oxygen ⇌ 4-hydroxy-2-methyl-3-oxo-4-farnesyl-3,4-dihydroquinoline-1-oxide + NAD(P)+ + H2O  (CCO-CYTOSOL)
   Genes: PcarLCP05634S0642-2g08817

517. no name ENZRXN-19305 (RXN-12457)
   a 5,6-dihydrouracil47 in tRNA + NAD(P)+ ⇌ H+ + a uracil47 in tRNA + NAD(P)H  (CCO-CYTOSOL)
   Genes: PcarLCP05634S1035-2g10686

518. no name _1.14.13.96-RXN (1.14.13.96-RXN)
   oxygen + 5beta-cholestane-3alpha,7alpha-diol + H+ + NAD(P)H → NAD(P)+ + 5beta-cholestane-3alpha,7alpha,12alpha-triol + H2O  (CCO-CYTOSOL)
   Genes: PcarLCP05634S0107-1g02942

519. no name ENZRXN-19303 (RXN-12454)
   a 5,6-dihydrouracil16 in tRNA + NAD(P)+ ⇌ a uracil16 in tRNA + H+ + NAD(P)H  (CCO-CYTOSOL)
   Genes: PcarLCP05634S0791-1g09660

520. no name ENZRXN-802 (R621-RXN)
   2 oxygen + NAD(P)H + 2 nitric oxide → NAD(P)+ + 2 nitrate + H+  (CCO-CYTOSOL)
   Genes: PcarLCP05634S0452-1g07378

521. no name ALDEHYDE-REDUCTASE-RXN (ALDEHYDE-REDUCTASE-RXN)
   NAD(P)+ + a sugar alcohol ⇌ H+ + an aldose + NAD(P)H  (CCO-CYTOSOL)
   Genes: PcarLCP05634S0213-4g04694 or PcarLCP05634S0250-1g05200

522. no name RXN-13926 (RXN-13926)
   NAD(P)+ + a 3beta-hydroxy-4alpha-carboxysteroid ⇌ a 3-oxosteroid + NAD(P)H + CO2  (CCO-CYTOSOL)
   Genes: PcarLCP05634S0665-1g08969

523. no name RXN-13686 (RXN-13686)
   a 3beta-hydroxysteroid + NADP+ ⇌ H+ + NADPH + a 3-oxosteroid  (CCO-CYTOSOL)
   Genes: PcarLCP05634S0652-2g08884

524. no name RXN-13188 (RXN-13188)
   3 oxygen + 2 H+ + 4,4-dimethyl-5alpha-cholest-7-en-3beta-ol + 3 NAD(P)H → 3 NAD(P)+ + 3beta-hydroxy-4beta-methyl-5alpha-cholest-7-ene-4alpha-carboxylate + 4 H2O  (CCO-CYTOSOL)
   Genes: PcarLCP05634S0012-3g00468 or PcarLCP05634S0630-1g08743

525. no name ENZRXN66-6057 (1.1.1.170-RXN)
   NAD(P)+ + 3beta-hydroxy-4beta-methyl-5alpha-cholest-7-ene-4alpha-carboxylate ⇌ 4alpha-methyl-5alpha-cholest-7-en-3-one + NAD(P)H + CO2  (CCO-CYTOSOL)
   Genes: PcarLCP05634S0469-2g07516

526. no name ENZRXN-19302 (RXN-12455)
   NAD(P)+ + a 5,6-dihydrouracil17 in tRNA ⇌ H+ + NAD(P)H + a uracil17 in tRNA  (CCO-CYTOSOL)
   Genes: PcarLCP05634S0791-1g09660

527. no name ENZRXN-17602 (RXN-11315)
   NAD(P)+ + xylitol ⇌ H+ + NAD(P)H + aldehydo-D-xylose  (CCO-CYTOSOL)
   Genes: PcarLCP05634S0103-4g02863

528. no name ENZRXN-19304 (RXN-12456)
   NAD(P)+ + a 5,6-dihydrouracil20 in tRNA ⇌ a uracil20 in tRNA + NAD(P)H + H+  (CCO-CYTOSOL)
   Genes: PcarLCP05634S0414-3g07023

529. no name ENZRXN66-2686 (ISOCITRATE-DEHYDROGENASE-NAD+-RXN_2)
   NAD+ + D-threo-isocitrate → CO2 + NADH + 2-oxoglutarate  (CCO-CYTOSOL)
   Genes: (PcarLCP05634S0165-3g03965) and (PcarLCP05634S0109-4g02992)

530. 2-amino-4-hydroxy-6-(erythro-1,2,3-trihydroxypropyl)dihydropteridine triphosphate phosphohydrolase (alkaline optimum) (r0137)
   7,8-dihydroneopterin 3'-triphosphate → 7,8-dihydroneopterin + 3 phosphate  (CCO-CYTOSOL)
   Genes: PcarLCP05634S0297-4g05773

531. no name ENZRXN-18494 (RXN-10744)
   L-saccharopine + H2O + oxygen → hydrogen peroxide + (S)-2-amino-6-oxohexanoate + L-glutamate  (CCO-CYTOSOL)
   Genes: PcarLCP05634S0090-6g02578 or PcarLCP05634S0151-1g03737 or PcarLCP05634S0181-4g04232 or PcarLCP05634S0190-2g04362 or PcarLCP05634S0920-1g10253

532. L-2-aminoadipate-6-semialdehyde:NADP+ 6-oxidoreductase (r0692)
   NADP+ + (S)-2-amino-6-oxohexanoate + H2O → NADPH + L-2-aminoadipate  (CCO-CYTOSOL)
   Genes: PcarLCP05634S0139-4g03545

533. no name ENZRXN3O-943 (RXN-16756)
   L-2-aminoadipate + ATP + NADPH + H+ → NADP+ + AMP + diphosphate + (S)-2-amino-6-oxohexanoate  (CCO-CYTOSOL)

534. no name ENZRXN-24228 (2.3.1.164-RXN)
   isopenicillin N + phenylacetyl-CoA + H2O ⇌ penicillin G + CoA + H+ + L-2-aminoadipate  (CCO-CYTOSOL)
   Genes: PcarLCP05634S0029-2g01025

535. UDP-glucose:sterol 3-O-beta-D-glucosyltransferase (RXN-12127)
   cholesterol + UDP-alpha-D-glucose → H+ + UDP + cholesteryl-beta-D-glucoside  (CCO-CYTOSOL)
   Genes: PcarLCP05634S0552-2g08178 or PcarLCP05634S1219-1g11268

536. (S)-dihydroorotate:oxygen oxidoreductase (r0411)
   (S)-dihydroorotate + O2 mitochondrial ⇌ hydrogen peroxide + orotate  (CCO-MIT-LUM)
   Genes: PcarLCP05634S0318-5g06006

537. no name _3.4.23.35-RXN (3.4.23.35-RXN)
   an alpha factor + H2O → a peptide  (CCO-CYTOSOL)
   Genes: PcarLCP05634S0428-1g07155

538. no name RXN-12727 (RXN-12727)
   a uridine38/39 in tRNA ⇌ a pseudouridine38/39 in tRNA  (CCO-CYTOSOL)
   Genes: PcarLCP05634S0244-2g05122

539. no name BLASTICIDIN-S-DEAMINASE-RXN (BLASTICIDIN-S-DEAMINASE-RXN)
   H+ + blasticidin S + H2O ⇌ ammonium + deaminohydroxyblasticidin S  (CCO-CYTOSOL)
   Genes: PcarLCP05634S0382-1g06704

540. no name PHOSPHORYLASE-PHOSPHATASE-RXN (PHOSPHORYLASE-PHOSPHATASE-RXN)
   a phosphorylase a + 4 H2O → phosphate + a phosphorylase b  (CCO-CYTOSOL)
   Genes: PcarLCP05634S0088-2g02528

541. no name RXN-18031 (RXN-18031)
   carbonic acid ⇌ H+ + hydrogencarbonate  (CCO-CYTOSOL)

542. no name ENZRXN-20077 (RXN-12893)
   hydrogencarbonate + 3 H+ + cyanate → 2 CO2 + ammonium  (CCO-CYTOSOL)
   Genes: PcarLCP05634S0195-2g04433

543. no name ENZRXN0-3941 (3.4.21.89-RXN)
   H2O + a peptide with a leader sequence → a leader sequence + a peptide  (CCO-CYTOSOL)
   Genes: PcarLCP05634S0123-2g03247

544. no name ENZRXN-17160 (RXN-10774)
   H2O + 5',5'''-diadenosine pentaphosphate ⇌ AMP + H+ + adenosine tetraphosphate  (CCO-CYTOSOL)
   Genes: PcarLCP05634S1052-1g10744

545. peroxyureidoacrylate/ureidoacrylate amidohydrolase (RXN-12896)
   H2O + (Z)-2-methylureidoacrylate peracid ⇌ H+ + (Z)-2-methyl-peroxyaminoacrylate + carbamate  (CCO-CYTOSOL)
   Genes: PcarLCP05634S0343-3g06287

546. no name RXN-14550 (RXN-14550)
   adenine645 in 25S rRNA + S-adenosyl-L-methionine → S-adenosyl-L-homocysteine + H+ + N1-methyladenine645 in 25S rRNA  (CCO-CYTOSOL)
   Genes: PcarLCP05634S0116-3g03138

547. no name SCYTALONE-DEHYDRATASE-RXN (SCYTALONE-DEHYDRATASE-RXN)
   scytalone ⇌ H2O + 1,3,8-naphthalenetriol  (CCO-CYTOSOL)
   Genes: PcarLCP05634S1054-1g10750

548. no name ENZRXN-20892 (ALCOHOL-OXIDASE-RXN)
   oxygen + a primary alcohol → hydrogen peroxide + an aldehyde  (CCO-CYTOSOL)
   Genes: PcarLCP05634S0284-2g05621 or PcarLCP05634S1138-1g11023

549. hydrogen-peroxide:hydrogen-peroxide oxidoreductase (r0736)
   2 hydrogen peroxide → oxygen + 2 H2O  (CCO-EXTRACELLULAR)
   Genes: PcarLCP05634S0020-3g00751 or PcarLCP05634S0036-1g01219

550. long-chain-fatty-acid--CoA ligase 2 (r1018)
   CoA + heptadecanoate + ATP → heptadecanoyl-CoA + AMP + diphosphate  (CCO-PERI-BAC)
   Genes: PcarLCP05634S0261-2g05347 or PcarLCP05634S0261-2g05348

551. peroxisomal fatty-acyl coenzyme A oxidase (r0983)
   heptadecanoyl-CoA + oxygen → 10-trans-heptadecenoyl-CoA + hydrogen peroxide  (CCO-PERI-BAC)
   Genes: PcarLCP05634S0753-2g09461

552. enoyl-CoA hydratase (r0984)
   H2O + 10-trans-heptadecenoyl-CoA → 3-hydroxyheptadecanoyl-CoA  (CCO-PERI-BAC)
   Genes: PcarLCP05634S0041-2g01398

553. no name ENZRXN-17504 (BENZOATE-4-MONOOXYGENASE-RXN)
   H+ + NADPH + oxygen + benzoate → H2O + 4-hydroxybenzoate_CCO-CYTOSOL + NADP+  (CCO-CYTOSOL)
   Genes: PcarLCP05634S0227-5g04891

554. no name ENZRXN-20156 (RXN-11368)
   an isoprenoid diphosphate + 4-hydroxybenzoate_CCO-CYTOSOL ⇌ a 4-hydroxy-3-polyprenylbenzoate + diphosphate  (CCO-CYTOSOL)
   Genes: PcarLCP05634S0141-2g03573

555. polyisopentenylpyrolinate:4-hydroxybenzoate nonaprenyltransferase (r0506)
   4-hydroxybenzoate_CCO-CYTOSOL + an all-trans-polyisoprenyl diphosphate → a 4-hydroxy-3-polyprenylbenzoate + diphosphate  (CCO-CYTOSOL)
   Genes: PcarLCP05634S0141-2g03573

556. no name ENZRXN0-6211 (RXN0-5107)
   H2O + dTTP ⇌ dTMP + H+ + diphosphate  (CCO-CYTOSOL)
   Genes: PcarLCP05634S0048-3g01573

557. no name RXN-12674 (RXN-12674)
   prosolanapyrone II + oxygen → prosolanapyrone III + hydrogen peroxide  (CCO-CYTOSOL)
   Genes: PcarLCP05634S0294-3g05738 or PcarLCP05634S1023-2g10628 or PcarLCP05634S1147-1g11055 or PcarLCP05634S1895-1g13000

558. no name RXN-12675 (RXN-12675)
   prosolanapyrone III ⇌ (-)-solanapyrone A  (CCO-CYTOSOL)
   Genes: PcarLCP05634S0294-3g05738 or PcarLCP05634S1023-2g10628 or PcarLCP05634S1147-1g11055 or PcarLCP05634S1895-1g13000

559. L-glutamate:tRNA(Glu) ligase (AMP-forming) (r0772)
   ATP + L-glutamate + transfer RNA → an L-glutamyl-[tRNAGlu] + AMP + diphosphate  (CCO-MIT-LUM)
   Genes: PcarLCP05634S0249-2g05193

560. no name _2.7.11.6-RXN (2.7.11.6-RXN)
   ATP + [tyrosine-3-monooxygenase] ⇌ ADP + phosphorylated [tyrosine-3-monooxygenase]  (CCO-CYTOSOL)
   Genes: PcarLCP05634S0071-7g02152 or PcarLCP05634S0081-2g02368

561. no name ENZRXN-7442 (2.4.1.117-RXN)
   UDP-alpha-D-glucose + a dolichyl phosphate → UDP + a dolichyl beta-D-glucosyl phosphate  (CCO-CYTOSOL)
   Genes: PcarLCP05634S0799-1g09704

562. no name ENZRXN0-3101 (RXN0-7023)
   H2O + RNase R degradation substrate RNA → a diribonucleotide + a nucleoside 5'-monophosphate  (CCO-CYTOSOL)
   Genes: PcarLCP05634S0011-3g00414 or PcarLCP05634S0023-4g00832

563. no name _3.6.1.24-RXN (3.6.1.24-RXN)
   a p-nitrophenyl 5'-nucleotide + H2O ⇌ 2 H+ + 4-nitrophenol + a nucleoside 5'-monophosphate  (CCO-CYTOSOL)
   Genes: PcarLCP05634S0077-7g02286 or PcarLCP05634S0175-1g04123 or PcarLCP05634S0197-1g04471 or PcarLCP05634S0300-2g05822 or PcarLCP05634S1381-1g11741

564. chitin amidohydrolase (r0327)
   chitin + H2O → chitosan + acetate  (CCO-CYTOSOL)
   Genes: PcarLCP05634S0751-3g09451

565. acyl-CoA dehydrogenase (r0896)
   icosanoyl-CoA + FAD → trans-C20-2-enoyl-CoA + FADH2  (CCO-MIT-LUM)
   Genes: PcarLCP05634S0054-5g01741 or PcarLCP05634S0195-4g04442

566. no name ENZRXN-20093 (RXN-13138)
   NAD+ + a reduced putidaredoxin ⇌ NADH + an oxidized putidaredoxin + H+  (CCO-CYTOSOL)
   Genes: PcarLCP05634S0773-1g09567

567. no name ENZRXN-12494 (RXN-3701)
   geranylgeranyl diphosphate + a [protein]-L-cysteine ⇌ diphosphate + a [protein]-S-geranylgeranyl-L-cysteine  (CCO-CYTOSOL)
   Genes: (PcarLCP05634S0087-6g02520 or PcarLCP05634S0157-1g03838) and (PcarLCP05634S0016-1g00596)

568. no name ENZRXN0-7211 (PROTOHEMEFERROCHELAT-RXN_2)
   Fe2+ + protoporphyrin IX → ferroheme b + 2 H+  (CCO-PERI-BAC)
   Genes: PcarLCP05634S0296-2g05765

569. L-tyrosine:tRNA(Tyr) ligase (AMP-forming) (r0789)
   ATP + L-tyrosine + transfer RNA → AMP + diphosphate + an L-tyrosyl-[tRNAtyr]  (CCO-MIT-LUM)
   Genes: PcarLCP05634S0031-1g01088

570. proline dehydrogenase (r0470)
   NAD+ + L-proline → NADH + (S)-1-pyrroline-5-carboxylate  (CCO-MIT-LUM)
   Genes: PcarLCP05634S0056-3g01780

571. sphingosine hydroxylase/ syringomycin response protein 2 (r0261)
   oxygen + D-erythro-sphinganine + NADPH → phytosphingosine + NADP+  (CCO-CYTOSOL)
   Genes: PcarLCP05634S0634-1g08766

572. ceramide synthase (r0267)
   stearoyl-CoA + phytosphingosine → cerebrin 1 (comp. A) + CoA  (CCO-CYTOSOL)
   Genes: PcarLCP05634S0170-5g04044

573. no name ENZRXN3O-935 (CERAMIDASE-YEAST-RXN)
   a (2'R)-2'-hydroxy-phytoceramide + H2O ⇌ a (2R)-2-hydroxy fatty acid + phytosphingosine  (CCO-CYTOSOL)
   Genes: PcarLCP05634S0368-6g06556

574. no name ENZRXN-18497 (RXN-12006)
   a [protein]-N6-D-erythrulosyl-L-lysine + ATP ⇌ H+ + ADP + a [protein]-N6-(O3)-phospho-D-erythrulosyl-L-lysine  (CCO-CYTOSOL)
   Genes: PcarLCP05634S0283-1g05607

575. no name ENZRXN-841 (ORNCARBAMTRANSFER-RXN_2)
   carbamoyl phosphate + L-ornithine ⇌ phosphate + L-citrulline + H+  (CCO-MIT-LUM)
   Genes: PcarLCP05634S0080-2g02356

576. phosphatidylinositol 4-kinase (r0537)
   ATP + an L-1-phosphatidyl-inositol → ADP + a 1-phosphatidyl-1D-myo-inositol 4-phosphate  (CCO-CYTOSOL)
   Genes: PcarLCP05634S0311-1g05932

577. ATP:1-phosphatidyl-1D-myo-inositol-4-phosphate 5-phosphotransferase (r0538)
   a 1-phosphatidyl-1D-myo-inositol 4-phosphate + ATP → ADP + a 1-phosphatidyl-1D-myo-inositol 4,5-bisphosphate  (CCO-CYTOSOL)
   Genes: PcarLCP05634S0813-2g09764

578. no name ENZRXN0-7740 (HISTIDPHOS-RXN_2)
   H2O + L-histidinol-phosphate → histidinol + phosphate  (CCO-CYTOSOL)
   Genes: PcarLCP05634S0020-1g00736

579. no name RXN-8001 (RXN-8001)
   H2O + histidinol + 2 NAD+ → 2 NADH + L-histidine + 3 H+  (CCO-CYTOSOL)
   Genes: PcarLCP05634S0050-8g01639

580. no name RXN-14438 (RXN-14438)
   L-histidine + S-adenosyl-L-methionine → S-adenosyl-L-homocysteine + H+ + Nalpha-methyl-L-histidine  (CCO-CYTOSOL)
   Genes: PcarLCP05634S0022-7g00815

581. L-histidine:tRNA(His) ligase (AMP-forming) (r0780)
   ATP + L-histidine + transfer RNA → diphosphate + an L-histidyl-[tRNAhis] + AMP  (CCO-CYTOSOL)
   Genes: PcarLCP05634S1121-1g10957

582. no name ENZRXN-18097 (RXN-9598)
   H+ + a monoamine + H2O + oxygen → hydrogen peroxide + a primary amine + an aldehyde  (CCO-CYTOSOL)
   Genes: PcarLCP05634S0427-1g07151

583. long-chain-fatty-acid--CoA ligase 2 (r1017)
   arachidate + ATP + CoA → AMP + icosanoyl-CoA + diphosphate  (CCO-PERI-BAC)
   Genes: PcarLCP05634S0261-2g05347 or PcarLCP05634S0261-2g05348

584. peroxisomal fatty-acyl coenzyme A oxidase (r0974)
   oxygen + icosanoyl-CoA → trans-C20-2-enoyl-CoA + hydrogen peroxide  (CCO-PERI-BAC)
   Genes: PcarLCP05634S0753-2g09461

585. enoyl-CoA hydratase (r0976)
   H2O + trans-C20-2-enoyl-CoA → 3-hydroxyicosanoyl-CoA  (CCO-PERI-BAC)
   Genes: PcarLCP05634S0041-2g01398

586. no name _1.13.11__46-45__RXN (1.13.11__46-45__RXN)
   oxygen + linoleate → (11S)-11-hydroperoxylinoleate  (CCO-CYTOSOL)
   Genes: PcarLCP05634S0079-2g02325

587. no name ENZRXN0-7743 (F16BDEPHOS-RXN_2)
   fructose 1,6-bisphosphate + H2O → phosphate + beta-D-fructofuranose 6-phosphate  (CCO-CYTOSOL)
   Genes: PcarLCP05634S0363-1g06498

588. D-mannose-6-phosphate aldose-ketose-isomerase (r0178)
   beta-D-fructofuranose 6-phosphate ⇌ alpha-D-mannopyranose 6-phosphate  (CCO-CYTOSOL)
   Genes: PcarLCP05634S0266-1g05406

589. no name ENZRXN-22046 (RXN-14815)
   alpha-D-mannopyranose 6-phosphate ⇌ beta-D-mannopyranose 6-phosphate  (CCO-CYTOSOL)
   Genes: PcarLCP05634S0072-3g02165

590. D-mannose 6-phosphate 1,6-phosphomutase (r0184)
   alpha-D-mannose 1-phosphate ⇌ alpha-D-mannopyranose 6-phosphate  (CCO-CYTOSOL)
   Genes: PcarLCP05634S0211-2g04673

591. glucosamine-fructose-6-phosphate aminotransferase (r0557)
   L-glutamine + beta-D-fructofuranose 6-phosphate → alpha-D-glucosamine 6-phosphate + L-glutamate  (CCO-CYTOSOL)
   Genes: PcarLCP05634S0109-5g02998

592. beta-D-glucose 6-phosphate ketol-isomerase (r0007)
   beta-D-fructofuranose 6-phosphate ⇌ beta-D-glucose 6-phosphate  (CCO-CYTOSOL)
   Genes: PcarLCP05634S0418-3g07061

593. alpha-D-glucose 6-phosphate ketol-isomerase (r0006)
   alpha-D-glucose 6-phosphate ⇌ beta-D-fructofuranose 6-phosphate  (CCO-CYTOSOL)
   Genes: PcarLCP05634S0418-3g07061

594. L-arabitol:NADP+ 1-oxidoreductase (r0168)
   NADPH + alpha-L-arabinofuranose → L-arabitol + NADP+  (CCO-CYTOSOL)
   Genes: PcarLCP05634S0103-4g02863

595. E3 component of alpha-ketoacid dehydrogenase complexes (1.8.1.4-RXN)
   NAD+ + a [lipoyl-carrier protein] N6-dihydrolipoyl-L-lysine → H+ + NADH + a [lipoyl-carrier protein]-N6-lipoyl-L-lysine  (CCO-CYTOSOL)
   Genes: PcarLCP05634S1047-1g10728

596. no name RXN-16317 (RXN-16317)
   a [mitogen-activated protein kinase]-L-tyrosine + ATP ⇌ a [mitogen-activated protein kinase] L-tyrosine phosphate + ADP + H+  (CCO-CYTOSOL)
   Genes: PcarLCP05634S0184-3g04278 or PcarLCP05634S0680-2g09055 or PcarLCP05634S0885-1g10110

597. no name _12-ALPHA-L-FUCOSIDASE-RXN (12-ALPHA-L-FUCOSIDASE-RXN)
   methyl-2-alpha-L-fucopyranosyl-beta-D-galactoside + H2O → methyl-beta-D-galactoside + L-fucopyranose  (CCO-CYTOSOL)
   Genes: PcarLCP05634S0029-2g01027

598. no name _3.2.1.75-RXN (3.2.1.75-RXN)
   a 1,6-beta-D-glucan + H2O → a (1rarr6)-beta-linked oligosaccharide  (CCO-CYTOSOL)
   Genes: PcarLCP05634S0768-5g09540

599. acetyl-CoA C-acyltransferase (r0990)
   CoA + 3-oxopentadecanoyl-CoA → acetyl-CoA + 6-trans-tridecenoyl-CoA  (CCO-PERI-BAC)
   Genes: PcarLCP05634S0033-8g01143 or PcarLCP05634S0116-2g03128

600. peroxisomal fatty-acyl coenzyme A oxidase (r0991)
   oxygen + 6-trans-tridecenoyl-CoA → 2-trans-6-trans-tridecadienoyl-CoA + hydrogen peroxide  (CCO-PERI-BAC)
   Genes: PcarLCP05634S0753-2g09461

601. enoyl-CoA hydratase (r0992)
   2-trans-6-trans-tridecadienoyl-CoA + H2O → (3R)-hydroxy, 6-trans-tridecenoyl-CoA  (CCO-PERI-BAC)
   Genes: PcarLCP05634S0041-2g01398